MapMan bin: Protein homeostasis > ubiquitin-proteasome system > ubiquitin-fold protein conjugation > SUMO conjugation (sumoylation)
Species: Tarenaya hassleriana
Database: MapMan bin assignment (PLAZA 5.0)
Identifier: 19.2.2.2
Parent bin: Protein homeostasis > ubiquitin-proteasome system > ubiquitin-fold protein conjugation
Child terms with annotated genes: Protein homeostasis > ubiquitin-proteasome system > ubiquitin-fold protein conjugation > SUMO conjugation (sumoylation) > ubiquitin-fold protein (SUMO) (8); Protein homeostasis > ubiquitin-proteasome system > ubiquitin-fold protein conjugation > SUMO conjugation (sumoylation) > SUMO activating E1 heterodimer (2); Protein homeostasis > ubiquitin-proteasome system > ubiquitin-fold protein conjugation > SUMO conjugation (sumoylation) > SUMO conjugation E2 enzyme (SCE1) (3); Protein homeostasis > ubiquitin-proteasome system > ubiquitin-fold protein conjugation > SUMO conjugation (sumoylation) > SUMO E3 ligase activities (4); Protein homeostasis > ubiquitin-proteasome system > ubiquitin-fold protein conjugation > SUMO conjugation (sumoylation) > SUMO chain-forming-ligase E4 enzyme (PIAL) (2)

Protein homeostasis > ubiquitin-proteasome system > ubiquitin-fold protein conjugation > SUMO conjugation (sumoylation) > ubiquitin-fold protein (SUMO) (8):
THA.LOC109116884, THA.LOC104801669, THA.LOC104811628, THA.LOC104801029, THA.LOC104818963, THA.LOC104813433, THA.LOC104818964, THA.LOC104802664

Protein homeostasis > ubiquitin-proteasome system > ubiquitin-fold protein conjugation > SUMO conjugation (sumoylation) > SUMO activating E1 heterodimer (2):
- THA.LOC104806080
- THA.LOC104807752

Protein homeostasis > ubiquitin-proteasome system > ubiquitin-fold protein conjugation > SUMO conjugation (sumoylation) > SUMO conjugation E2 enzyme (SCE1) (3):
THA.LOC104819590, THA.LOC104802422, THA.LOC104801429

Protein homeostasis > ubiquitin-proteasome system > ubiquitin-fold protein conjugation > SUMO conjugation (sumoylation) > SUMO E3 ligase activities (4):
- THA.LOC104799489
- THA.LOC104810846
- THA.LOC104814835
- THA.LOC104818093

Protein homeostasis > ubiquitin-proteasome system > ubiquitin-fold protein conjugation > SUMO conjugation (sumoylation) > SUMO chain-forming-ligase E4 enzyme (PIAL) (2):
THA.LOC104809363, THA.LOC104823601
